Organism: Beta vulgaris subsp. vulgaris
Source: MapMan bin assignment (MapMan store resource 534)

Genes assigned to this bin (1):
- bv1_017500_wtdt

MapMan bin: Photosynthesis > photophosphorylation > photosystem I > assembly and maintenance > assembly factor (PYG7)
Identifier: 1.1.4.3.5
Parent bin: Photosynthesis > photophosphorylation > photosystem I > assembly and maintenance
